Target: Kcnq3
Organism: Rattus norvegicus (translated from human by orthology)
Evidence: text mining, prediction, high-throughput screens or automatic expansion of pathway diagrams; not curated as such by hand
Identifier: O88944
Protein name: Potassium voltage-gated channel subfamily KQT member 3

Text-mined or predicted regulation:
A0A0G2JSI8 regulates transcription of Kcnq3 [HTRIdb, ReMap, DoRothEA confidence D; PMID 20610535]
Transcription factors without a cited paper, each regulates transcription of Kcnq3: A0A8I5ZMQ8 [PAZAR, ReMap, DoRothEA confidence B]; A0A8I6AKC1, A6HB98, A6IHA5, Arnt, Bmal1, Clock, Erg, Nme2, Pax8, Sox11 [ReMap, DoRothEA confidence D]; Egr1, Esr1, Foxa1, Tp53 [PAZAR, DoRothEA confidence D]; Fos [HOCOMOCO, PAZAR, DoRothEA confidence C]